A KEGG organism pathway
Organism: Phocoena sinus (vaquita) (Eukaryotes > Animals > Mammals > Artiodactyla)
Genes are placed on KEGG's reference pathway by orthology. The organism may not use every step.

## Interactions and regulation (reference wiring, genes placed by orthology)
- L-Leucine inhibits SESN2.
- SESN2 inhibits MIOS group (MIOS, SEH1L, WDR24, WDR59, SEC13).
- MIOS group inhibits DEPDC5/NPRL2/NPRL3.
- DEPDC5/NPRL2/NPRL3 inhibits RRAGB/RRAGA.
- RRAGB/RRAGA binds RRAGC/RRAGD.
- L-Arginine inhibits CASTOR1.
- CASTOR1 inhibits MIOS group.
- CASTOR1 binds CASTOR2.
- SLC7A5 binds SLC3A2.
- AMP activates PRKAA2/PRKAA1.
- PRKAA2/PRKAA1 activates the complex of TSC1/TSC2 + TBC1D7 by phosphorylation.
- PRKAA2/PRKAA1 inhibits MTOR by phosphorylation.
- The complex of TSC1/TSC2 + TBC1D7 inhibits RHEB.
- RHEB activates MTOR.
- MTOR binds MLST8, TELO2, RPTOR and TTI1.
- MTOR activates CLIP1, GRB10/116748547 [GRB10], LPIN2/LPIN3/LPIN1 and RPS6KB1 by phosphorylation.
- MTOR inhibits ULK1/ULK2 and EIF4EBP1 by phosphorylation.
- TELO2 binds TTI1.
- EIF4EBP1 inhibits EIF4E1B group (EIF4E1B, EIF4E, EIF4E2, 116743168 [EIF4E]).
- RPS6KB1 activates EIF4B and RPS6 group (RPS6, 116741887 [RP-S6e], 116755897 [RP-S6e], 116758256 [RP-S6e], 116763320 [RP-S6e]) by phosphorylation.
- The complex of STK11 + STRADA/STRADB + CAB39L/CAB39 activates PRKAA2/PRKAA1 by phosphorylation.
- SLC38A9 activates LAMTOR1 group (LAMTOR1, LAMTOR2, LAMTOR3, LAMTOR4, LAMTOR5, 116754786 [LAMTOR2]).
- LAMTOR1 group activates the complex of RRAGB/RRAGA + RRAGC/RRAGD.
- The complex of RRAGB/RRAGA + RRAGC/RRAGD activates MTOR.
- ATP6V1A group (ATP6V1A, ATP6V1B2, ATP6V1B1, ATP6V1C1, ATP6V1C2, ATP6V1D, ATP6V1E1, ATP6V1E2, ATP6V1F, ATP6V1G1, ATP6V1G2, ATP6V1G3, ATP6V1H, 116755420 [ATPeV1D]) activates LAMTOR1 group.
- FNIP1/FNIP2 binds FLCN.
- The complex of FLCN + FNIP1/FNIP2 activates the complex of RRAGB/RRAGA + RRAGC/RRAGD.
- SKP2 inhibits RRAGB/RRAGA by ubiquitination.
- RNF152 inhibits RRAGB/RRAGA by ubiquitination.
- WNT1 group (WNT1, WNT2B, WNT2, WNT3, WNT3A, WNT4, WNT5B, WNT5A, WNT6, WNT7B, WNT7A, WNT8B, WNT8A, WNT9B, WNT9A, WNT10A, WNT10B, WNT11, WNT16) activates the complex of FZD7 group (FZD7, FZD1, FZD2, FZD3, FZD4, FZD8, FZD5, FZD6, FZD10, FZD9) + LRP5/LRP6.
- The complex of FZD7 group + LRP5/LRP6 activates DVL1/DVL2/DVL3.
- DVL1/DVL2/DVL3 inhibits GSK3B.
- GSK3B activates the complex of TSC1/TSC2 + TBC1D7 by phosphorylation.
- TNF activates TNFRSF1A.
- TNFRSF1A activates IKBKB.
- IKBKB inhibits the complex of TSC1/TSC2 + TBC1D7 by phosphorylation.
- FZD7 group binds LRP5/LRP6.
- DDIT4 activates the complex of TSC1/TSC2 + TBC1D7.
- DEPTOR inhibits MTOR.
- PTEN inhibits Phosphatidylinositol-3,4,5-trisphosphate by phosphorylation.
- Phosphatidylinositol-3,4,5-trisphosphate activates PDPK1.
- PDPK1 activates AKT2/AKT1/AKT3 by phosphorylation.
- AKT2/AKT1/AKT3 activates CHUK.
- AKT2/AKT1/AKT3 inhibits AKT1S1 and the complex of TSC1/TSC2 + TBC1D7 by phosphorylation.
- AKT1S1 inhibits RPTOR and MTOR.
- CHUK activates MTOR by phosphorylation.
- MTOR binds RICTOR.
- MTOR activates RHOA, PRKCA/PRKCB/PRKCG and 116759483 [SGK1]/116763384 [SGK1] by phosphorylation.
- RICTOR binds MAPKAP1 and PRR5L/PRR5.
- IGF1/116758168 [INS] activates IGF1R/INSR.
- IGF1R/INSR activates GRB2 and IRS1.
- GRB2 activates SOS2/SOS1.
- SOS2/SOS1 activates HRAS group (HRAS, KRAS, NRAS, 116751649 [HRAS]).
- HRAS group activates BRAF/RAF1.
- BRAF/RAF1 activates MAP2K1/MAP2K2 by phosphorylation.
- MAP2K1/MAP2K2 activates MAPK1/MAPK3 by phosphorylation.
- MAPK1/MAPK3 activates RPS6KA3 group (RPS6KA3, RPS6KA6, RPS6KA1, RPS6KA2) by phosphorylation.
- MAPK1/MAPK3 inhibits the complex of TSC1/TSC2 + TBC1D7 by phosphorylation.
- RPS6KA3 group inhibits the complex of TSC1/TSC2 + TBC1D7 by phosphorylation.
- IRS1 activates PIK3CD group (PIK3CD, PIK3CB, PIK3CA, PIK3R1, PIK3R2, 116742613 [PIK3R1_2_3]) by phosphorylation.
- PIK3CD group activates Phosphatidylinositol-3,4,5-trisphosphate.
- PIK3CD group activates MTOR by phosphorylation.
- GRB10/116748547 [GRB10] inhibits IGF1R/INSR.
- RPS6KB1 inhibits IRS1 by phosphorylation.

## Genes
- WNT2B (116755450): protein Wnt-2b isoform X1 [K00182]
- WNT2 (116759451): protein Wnt-2 [K00182]
- WNT3 (116745869): proto-oncogene Wnt-3 [K00312]
- WNT3A (116751887): protein Wnt-3a [K00312]
- WNT4 (116754275): protein Wnt-4 isoform X1 [K00408]
- WNT5B (116760283): protein Wnt-5b [K00444]
- WNT5A (116761605): protein Wnt-5a isoform X1 [K00444]
- WNT6 (116756869): protein Wnt-6 [K00445]
- WNT7B (116759994): protein Wnt-7b isoform X1 [K00572]
- WNT7A (116761552): protein Wnt-7a [K00572]
- WNT8B (116741316): protein Wnt-8b [K00714]
- WNT8A (116751738): protein Wnt-8a [K00714]
- PIK3CD (116751286): phosphatidylinositol 4,5-bisphosphate 3-kinase catalytic subunit delta isoform isoform X1 [K00922; EC 2.7.1.153]
- PIK3CB (116752953): phosphatidylinositol 4,5-bisphosphate 3-kinase catalytic subunit beta isoform isoform X1 [K00922; EC 2.7.1.153]
- PIK3CA (116752990): phosphatidylinositol 4,5-bisphosphate 3-kinase catalytic subunit alpha isoform [K00922; EC 2.7.1.153]
- WNT9B (116746196): protein Wnt-9b [K01064]
- WNT9A (116751969): protein Wnt-9a [K01064]
- PTEN (116741761): phosphatidylinositol 3,4,5-trisphosphate 3-phosphatase and dual-specificity protein phosphatase PTEN [K01110; EC 3.1.3.16, 3.1.3.48, 3.1.3.67]
- WNT10A (116756858): protein Wnt-10a [K01357]
- WNT10B (116759996): protein Wnt-10b isoform X1 [K01357]
- WNT11 (116758752): protein Wnt-11 isoform X1 [K01384]
- WNT16 (116759015): protein Wnt-16 [K01558]
- ATP6V1H (116742354): V-type H+-transporting ATPase subunit H [K02144]
- ATP6V1A (116753026): V-type proton ATPase catalytic subunit A isoform X1 [K02145; EC 7.1.2.2]
- ATP6V1B2 (116755681): LOW QUALITY PROTEIN: V-type proton ATPase subunit B, brain isoform [K02147]
- ATP6V1B1 (116764798): V-type proton ATPase subunit B, kidney isoform [K02147]
- ATP6V1C1 (116742525): V-type H+-transporting ATPase subunit C [K02148]
- ATP6V1C2 (116764193): V-type H+-transporting ATPase subunit C [K02148]
- ATP6V1D (116748055): V-type H+-transporting ATPase subunit D [K02149]
- 116755420: V-type H+-transporting ATPase subunit D [K02149]
- ATP6V1E1 (116760545): V-type H+-transporting ATPase subunit E [K02150]
- ATP6V1E2 (116764541): V-type H+-transporting ATPase subunit E [K02150]
- ATP6V1F (116759103): V-type H+-transporting ATPase subunit F [K02151]
- ATP6V1G1 (116755830): V-type H+-transporting ATPase subunit G [K02152]
- ATP6V1G2 (116761823): V-type H+-transporting ATPase subunit G [K02152]
- ATP6V1G3 (116765122): V-type H+-transporting ATPase subunit G [K02152]
- FZD2 (116744946): frizzled-2 [K02235]
- FZD3 (116756139): frizzled-3 [K02329]
- DVL1 (116742332): LOW QUALITY PROTEIN: segment polarity protein dishevelled homolog DVL-1 [K02353]
- DVL2 (116745055): segment polarity protein dishevelled homolog DVL-2 isoform X1 [K02353]
- DVL3 (116752760): segment polarity protein dishevelled homolog DVL-3 isoform X1 [K02353]
- FZD4 (116758262): frizzled-4 [K02354]
- FZD8 (116749550): frizzled-8 [K02375]
- FZD5 (116756473): frizzled-5 [K02375]
- FZD6 (116742637): frizzled-6 isoform X1 [K02376]
- FZD7 (116757022): frizzled-7 [K02432]
- FZD1 (116759560): frizzled-1 [K02432]
- 116742613: phosphoinositide-3-kinase regulatory subunit alpha/beta/delta [K02649]
- PIK3R1 (116750604): phosphatidylinositol 3-kinase regulatory subunit alpha isoform X1 [K02649]
- PIK3R2 (116751944): phosphatidylinositol 3-kinase regulatory subunit beta [K02649]
- PRKCA (116745476): protein kinase C alpha type [K02677; EC 2.7.11.13]
- 116751649: uncharacterized protein LOC116751649 [K02833]
- HRAS (116757893): GTPase HRas isoform X1 [K02833]
- FZD10 (116738939): LOW QUALITY PROTEIN: frizzled-10 [K02842]
- FZD9 (116740287): frizzled-9 [K02842]
- 116741887: LOW QUALITY PROTEIN: 40S ribosomal protein S6-like [K02991]
- RPS6 (116755272): 40S ribosomal protein S6 isoform X1 [K02991]
- 116755897: 40S ribosomal protein S6-like [K02991]
- 116758256: 40S ribosomal protein S6-like [K02991]
- 116763320: 40S ribosomal protein S6-like [K02991]
- LRP5 (116758206): low-density lipoprotein receptor-related protein 5 isoform X1 [K03068]
- LRP6 (116760256): low-density lipoprotein receptor-related protein 6 [K03068]
- GSK3B (116752844): glycogen synthase kinase-3 beta isoform X1 [K03083; EC 2.7.11.26]
- SOS2 (116747062): son of sevenless homolog 2 [K03099]
- SOS1 (116764289): son of sevenless homolog 1 isoform X1 [K03099]
- TNF (116762489): tumor necrosis factor [K03156]
- TNFRSF1A (116760562): tumor necrosis factor receptor superfamily member 1A [K03158]
- WNT1 (116761039): LOW QUALITY PROTEIN: proto-oncogene Wnt-1 [K03209]
- EIF4B (116760384): eukaryotic translation initiation factor 4B isoform X1 [K03258]
- 116743168: eukaryotic translation initiation factor 4E-like [K03259]
- EIF4E1B (116750994): eukaryotic translation initiation factor 4E type 1B [K03259]
- EIF4E (116754404): eukaryotic translation initiation factor 4E [K03259]
- EIF4E2 (116756589): eukaryotic translation initiation factor 4E type 2 isoform X1 [K03259]
- SKP2 (116752049): S-phase kinase-associated protein 2 isoform X1 [K03875]
- GRB2 (116746378): growth factor receptor-bound protein 2 [K04364]
- BRAF (116759212): serine/threonine-protein kinase B-raf isoform X1 [K04365; EC 2.7.11.1]
- RAF1 (116761625): RAF proto-oncogene serine/threonine-protein kinase isoform X1 [K04366; EC 2.7.11.1]
- MAP2K1 (116747589): LOW QUALITY PROTEIN: dual specificity mitogen-activated protein kinase kinase 1 [K04368; EC 2.7.12.2]
- MAP2K2 (116751189): dual specificity mitogen-activated protein kinase kinase 2 [K04369; EC 2.7.12.2]
- LAMTOR3 (116754659): ragulator complex protein LAMTOR3 isoform X1 [K04370]
- MAPK1 (116738910): mitogen-activated protein kinase 1 [K04371; EC 2.7.11.24]
- MAPK3 (116740620): mitogen-activated protein kinase 3 isoform X1 [K04371; EC 2.7.11.24]
- RPS6KA3 (116747442): ribosomal protein S6 kinase alpha-3 isoform X1 [K04373; EC 2.7.11.1]
- RPS6KA6 (116748109): ribosomal protein S6 kinase alpha-6 [K04373; EC 2.7.11.1]
- RPS6KA1 (116752233): ribosomal protein S6 kinase alpha-1 isoform X1 [K04373; EC 2.7.11.1]
- RPS6KA2 (116763333): ribosomal protein S6 kinase alpha-2 isoform X1 [K04373; EC 2.7.11.1]
- AKT2 (116743673): RAC-beta serine/threonine-protein kinase [K04456; EC 2.7.11.1]
- AKT1 (116748950): RAC-alpha serine/threonine-protein kinase isoform X1 [K04456; EC 2.7.11.1]
- AKT3 (116759669): RAC-gamma serine/threonine-protein kinase isoform X1 [K04456; EC 2.7.11.1]
- CHUK (116741676): inhibitor of nuclear factor kappa-B kinase subunit alpha isoform X1 [K04467; EC 2.7.11.10]
- RHOA (116762804): transforming protein RhoA isoform X1 [K04513]
- 116758168: insulin [K04526]
- INSR (116751331): insulin receptor isoform X1 [K04527; EC 2.7.10.1]
- RPS6KB1 (116745009): ribosomal protein S6 kinase beta-1 isoform X1 [K04688; EC 2.7.11.1]
- IGF1R (116748753): insulin-like growth factor 1 receptor isoform X1 [K05087; EC 2.7.10.1]
- IGF1 (116760902): LOW QUALITY PROTEIN: insulin-like growth factor I [K05459]
- PDPK1 (116739722): 3-phosphoinositide-dependent protein kinase 1 [K06276; EC 2.7.11.1]
- SLC3A2 (116757871): 4F2 cell-surface antigen heavy chain [K06519]
- PRKAA2 (116739822): 5'-AMP-activated protein kinase catalytic subunit alpha-2 isoform X1 [K07198; EC 2.7.11.31]
- PRKAA1 (116751414): 5'-AMP-activated protein kinase catalytic subunit alpha-1 isoform X1 [K07198; EC 2.7.11.31]
- MTOR (116751184): serine/threonine-protein kinase mTOR isoform X1 [K07203; EC 2.7.11.1]
- RPTOR (116745714): regulatory-associated protein of mTOR isoform X1 [K07204]
- EIF4EBP1 (116746768): eukaryotic translation initiation factor 4E-binding protein 1 [K07205]
- TSC1 (116755497): hamartin isoform X1 [K07206]
- TSC2 (116740928): tuberin isoform X1 [K07207]
- RHEB (116759598): GTP-binding protein Rheb [K07208]
- IKBKB (116746707): inhibitor of nuclear factor kappa-B kinase subunit beta isoform X1 [K07209; EC 2.7.11.10]
- STK11 (116750705): serine/threonine-protein kinase STK11 isoform X1 [K07298; EC 2.7.11.1]
- KRAS (116760326): GTPase KRas isoform X1 [K07827]
- NRAS (116739088): GTPase NRas [K07828]
- MLST8 (116740632): target of rapamycin complex subunit LST8 isoform X1 [K08266]
- RICTOR (116750917): rapamycin-insensitive companion of mTOR [K08267]
- ULK2 (116745664): serine/threonine-protein kinase ULK2 isoform X1 [K08269; EC 2.7.11.1]
- DDIT4 (116742040): DNA damage-inducible transcript 4 protein [K08270]
- STRADA (116745548): STE20-related kinase adapter protein alpha isoform X1 [K08271]
- CAB39L (116743100): calcium binding protein 39 [K08272]
- CAB39 (116756456): calcium binding protein 39 [K08272]
- FLCN (116745212): folliculin [K09594]
- CLIP1 (116765047): CAP-Gly domain-containing linker protein 1 isoform X1 [K10421]
- TELO2 (116739613): telomere length regulation protein TEL2 homolog [K11137]
- 116759483: LOW QUALITY PROTEIN: serine/threonine-protein kinase Sgk1-like [K13302; EC 2.7.11.1]
- 116763384: serine/threonine-protein kinase Sgk1 isoform X1 [K13302; EC 2.7.11.1]
- SLC7A5 (116744129): solute carrier family 7 (L-type amino acid transporter), member 5 [K13780]
- SEC13 (116761724): protein transport protein SEC13 [K14004]
- SEH1L (116765050): nucleoporin SEH1 [K14299]
- SLC38A9 (116750940): solute carrier family 38 (sodium-coupled neutral amino acid transporter), member 9 [K14995]
- RNF152 (116739267): LOW QUALITY PROTEIN: E3 ubiquitin-protein ligase RNF152 [K15705; EC 2.3.2.27]
- LPIN2 (116738964): phosphatidate phosphatase LPIN2 isoform X1 [K15728; EC 3.1.3.4]
- LPIN3 (116740337): phosphatidate phosphatase LPIN3 isoform X1 [K15728; EC 3.1.3.4]
- LPIN1 (116764424): phosphatidate phosphatase LPIN1 [K15728; EC 3.1.3.4]
- IRS1 (116756739): insulin receptor substrate 1 [K16172]
- AKT1S1 (116744320): proline-rich AKT1 substrate 1 [K16184]
- RRAGB (116747883): Ras-related GTP-binding protein A/B [K16185]
- RRAGA (116755354): Ras-related GTP-binding protein A/B [K16185]
- RRAGC (116752917): Ras-related GTP-binding protein C/D [K16186]
- RRAGD (116763726): Ras-related GTP-binding protein C/D [K16186]
- LAMTOR5 (116743563): ragulator complex protein LAMTOR5 [K16344]
- STRADB (116756561): STE20-related kinase adapter protein beta isoform X1 [K17532]
- PRKCB (116739537): protein kinase C beta type isoform X1 [K19662; EC 2.7.11.13]
- PRKCG (116743766): protein kinase C gamma type [K19663; EC 2.7.11.13]
- 116748547: growth factor receptor-bound protein 10 [K20064]
- GRB10 (116759234): growth factor receptor-bound protein 10 [K20064]
- SESN2 (116760488): sestrin 2 [K20394]
- TBC1D7 (116761529): TBC1 domain family member 7 [K20396]
- LAMTOR1 (116757473): ragulator complex protein LAMTOR1 [K20397]
- 116754786: ragulator complex protein LAMTOR2 [K20398]
- LAMTOR2 (116757362): ragulator complex protein LAMTOR2 [K20398]
- LAMTOR4 (116740051): ragulator complex protein LAMTOR4 [K20399]
- FNIP1 (116750893): folliculin-interacting protein 1 [K20400]
- FNIP2 (116754034): folliculin-interacting protein 2 [K20401]
- DEPTOR (116742581): DEP domain-containing mTOR-interacting protein [K20402]
- TTI1 (116740283): TELO2-interacting protein 1 homolog isoform X1 [K20403]
- DEPDC5 (116738895): SEA/GATOR complex protein SEA1/DEPDC5 [K20404]
- NPRL2 (116762010): nitrogen permease regulator 2 [K20405]
- NPRL3 (116739965): nitrogen permease regulator 3 [K20406]
- MIOS (116759566): SEA/GATOR complex protein SEA4/MIOS [K20407]
- WDR24 (116740186): SEA/GATOR complex protein SEA2/WDR24 [K20408]
- WDR59 (116743462): SEA/GATOR complex protein SEA3/WDR59 [K20409]
- MAPKAP1 (116755302): target of rapamycin complex 2 subunit MAPKAP1/AVO1 [K20410]
- PRR5L (116757707): proline-rich protein 5 [K20411]
- PRR5 (116760944): proline-rich protein 5 [K20411]
- ULK1 (116765194): serine/threonine-protein kinase ULK1 isoform X1 [K21357; EC 2.7.11.1]
- CASTOR1 (116765159): cytosolic arginine sensor for mTORC1 subunit 1 [K23080]
- CASTOR2 (116739691): cytosolic arginine sensor for mTORC1 subunit 2 [K23081]

Name of this pathway: mTOR signaling pathway - Phocoena sinus (vaquita)
KEGG pathway psiu04150
Class: Environmental Information Processing > Signal transduction

The mammalian (mechanistic) target of rapamycin (mTOR) is a highly conserved serine/threonine protein kinase, which exists in two complexes termed mTOR complex 1 (mTORC1) and 2 (mTORC2). mTORC1 contains mTOR, Raptor, PRAS40, Deptor, mLST8, Tel2 and Tti1. mTORC1 is activated by the presence of growth factors, amino acids, energy status, stress and oxygen levels to regulate several biological processes, including lipid metabolism, autophagy, protein synthesis and ribosome biogenesis. On the other hand, mTORC2, which consists of mTOR, mSin1, Rictor, Protor, Deptor, mLST8, Tel2 and Tti1, responds to growth factors and controls cytoskeletal organization, metabolism and survival.
